Organism: Rouxiella badensis. Proteins placed by automatic annotation (unreviewed entries).

Sub-pathway: dUMP from dCTP (dUTP route)
Step 1 of 2: dCTP deaminase (EC 3.5.4.13). Genes: dcd (BS640_06030, A0A1X0WHY5)
  dCTP + H2O + H(+) = dUTP + NH4(+) [RHEA:22680]
Step 2 of 2: dUTP diphosphatase (EC 3.6.1.23). Genes: dut (BS640_13745, A0A1X0WDL5)
  dUTP + H2O = dUMP + diphosphate + H(+) [RHEA:10248]

Pathway: dUMP biosynthesis (pyrimidine metabolism) in Rouxiella badensis.
